Organism: Maioricimonas rarisocia Mal4, genome GCF_007747795.1 (Planctomycetota); 9 of 11 orthologous groups of one pathway present.

- PrsA, Phosphoribosylpyrophosphate synthetase (COG0462; EC 2.7.6.1): Mal4_RS15050 (WP_145370025.1, 334 aa), Mal4_RS21155 (WP_145371135.1, 315 aa)
- HisG, ATP phosphoribosyltransferase (COG0040; EC 2.4.2.17): Mal4_RS12055 (WP_145369479.1, 292 aa)
- HisI1, Phosphoribosyl-AMP cyclohydrolase (COG0139; EC 3.5.4.19): Mal4_RS12050 (WP_145369478.1, 128 aa)
- HisA, Phosphoribosylformimino-5-aminoimidazole carboxamide ribonucleotide (ProFAR) isomerase (COG0106; EC 5.3.1.16): Mal4_RS05175 (WP_145367401.1, 248 aa)
- HisF, Imidazole glycerol-phosphate, synthase subunit (COG0107; EC 4.3.2.10): Mal4_RS00935 (WP_145366632.1, 255 aa)
- HisH, Imidazole glycerol-phosphate synthase, glutamine amidotransferase subunit (COG0118; EC 4.3.2.10): Mal4_RS04145 (WP_145367214.1, 205 aa)
- HisB2, Imidazole glycerol-phosphate dehydratase (COG0131; EC 4.2.1.19): Mal4_RS27745 (WP_145372670.1, 197 aa)
- HIS2, Histidinol phosphatase, PHP family (COG1387; EC 3.1.3.15): Mal4_RS13455 (WP_145369735.1, 484 aa), Mal4_RS15230 (WP_145370061.1, 572 aa)
- HisD, Histidinol dehydrogenase (COG0141; EC 1.1.1.23): Mal4_RS16925 (WP_197443548.1, 455 aa)
Not found in this genome: HisI2 (COG0140), HisB1/GmhB (COG0241)

Pathway or system: Histidine biosynthesis.
